Organism: Halcyon senegalensis. Proteins placed by automatic annotation (unreviewed entries).

Sub-pathway: 7,8-dihydroneopterin triphosphate from GTP
Step 1 of 1: GTP cyclohydrolase I (EC 3.5.4.16). Genes: Gch1 (HALSEN_R02617, A0A851ZPL7)
  GTP + H2O = 7,8-dihydroneopterin 3'-triphosphate + formate + H(+) [RHEA:17473]

Pathway: 7,8-dihydroneopterin triphosphate biosynthesis (cofactor biosynthesis) in Halcyon senegalensis.
